D-myo-inositol (1,4,5)-trisphosphate biosynthesis

Organism: Arabidopsis lyrata
Source: AlyrataCyc enzyme list, placed on PMN pathways by enzyme name (computationally predicted pathway/genome database)

Reaction steps:
1. a CDP-diacylglycerol + myo-inositol => a 1-phosphatidyl-1D-myo-inositol + CMP + H+ (EC 2.7.8.11; 2.7.8.11-RXN)
   enzyme: phosphatidylinositol synthase, encoded by AL7G10460, AL2G26920
2. a 1-phosphatidyl-1D-myo-inositol + ATP => a 1-phosphatidyl-1D-myo-inositol 4-phosphate + ADP + H+ (EC 2.7.1.67; 1-PHOSPHATIDYLINOSITOL-KINASE-RXN)
   enzyme: phosphatidylinositol 4-kinase, encoded by AL6G35660, AL5G37970, AL6G19740, AL325U10010, AL307U10030, AL2G10390, AL4G38800, AL4G45910, AL4G25950, AL5G13700, AL1G39470, AL1G56300, AL1G40970, AL8G41330, AL1G25430, AL1G56510
3. a 1-phosphatidyl-1D-myo-inositol 4-phosphate + ATP => a 1-phosphatidyl-1D-myo-inositol 4,5-bisphosphate + ADP + H+ (EC 2.7.1.68; 2.7.1.68-RXN)
   enzyme: phosphatidylinositol 4 phosphate 5 kinase, encoded by AL7G37630, AL6G53550, AL3G19340, AL89U10040, AL4G31190, AL6G52190, AL3G21180, AL1G51230, AL2G37970, AL1G10960, AL2G15610, AL5G38390, AL2G37860, AL2G34890, AL4G19110, AL1G21880, AL1G35240, AL1G35120, AL1G35380, AL4G39180, AL1G35190
4. a 1-phosphatidyl-1D-myo-inositol 5-phosphate + ATP => a 1-phosphatidyl-1D-myo-inositol 4,5-bisphosphate + ADP + H+ (EC 2.7.1.149; 2.7.1.149-RXN)
   no enzyme is linked to this step in the database
5. a 1-phosphatidyl-1D-myo-inositol 4,5-bisphosphate + H2O => a 1,2-diacyl-sn-glycerol + D-myo-inositol (1,4,5)-trisphosphate + H+ (EC 3.1.4.11; 3.1.4.11-RXN)
   enzyme: 1-phosphatidylinositol-4,5-bisphosphate phosphodiesterase, encoded by AL7G13710, AL7G16290, AL3G19490, AL5G23740, AL8G34950, AL5G37220, AL8G34970, AL8G34980, AL1G25460, AL4G37780, AL7G10410
   follows step 3

Genes (50): AL7G10460, AL2G26920, AL6G35660, AL5G37970, AL6G19740, AL325U10010, AL307U10030, AL2G10390, AL4G38800, AL4G45910, AL4G25950, AL5G13700, AL1G39470, AL1G56300, AL1G40970, AL8G41330, AL1G25430, AL1G56510, AL7G37630, AL6G53550, AL3G19340, AL89U10040, AL4G31190, AL6G52190, AL3G21180, AL1G51230, AL2G37970, AL1G10960, AL2G15610, AL5G38390, AL2G37860, AL2G34890, AL4G19110, AL1G21880, AL1G35240, AL1G35120, AL1G35380, AL4G39180, AL1G35190, AL7G13710, AL7G16290, AL3G19490, AL5G23740, AL8G34950, AL5G37220, AL8G34970, AL8G34980, AL1G25460, AL4G37780, AL7G10410

Identifier: PWY-6351
Synonyms: IP3 biosynthesis
Pathway class: Cyclitol Biosynthesis
Linked pathways: D-myo-inositol (1,4,5)-trisphosphate -> D-myo-inositol (1,3,4)-trisphosphate biosynthesis; myo-inositol -> myo-inositol biosynthesis
Evidence in the reference record: computational

Summary (from the reference record of this pathway):
General Background myo-Inositol-containing phospholipids play an important role in the control of cellular functions within eukaryotic cells, being part of the intracellular signal transductions pathways from various regulators, including hormones, neurotransmitters, growth factors, and serum [PMID 164246]. When these regulators interact with their receptors in cell membranes, they induce the hydrolysis of certain phosphoinositides to produce second messenger molecules. A particularly important reaction is the cleavage of 1-phosphatidyl-1D-myo-inositol 4,5-bisphosphate, which produces two important secondary messaengers. One of the cleavage products, D-myo-inositol (1,4,5)-trisphosphate, mobilizes Ca2+ ions from intracellular vesicular stores [PMID 6605482, 6146314] while the other product, 1,2-diacyl-sn-glycerol, activates protein kinase C [PMID 438153, 6232463], resulting in a variety of biochemical and pharmacological responses. The second messengers derived from inositol phospholipids are crucial for initiation of cellular activation, proliferation, differentiation and apoptosis. Variability in the sensitivity of individual receptors to D-myo-inositol (1,4,5)-trisphosphate is a key factor that determines whether transient fluxes of Ca2+ release are destined to remain a localized phenomenon, or instead are recruited to produce calcium waves that sweep across the cell. About This Pathway Phosphatidylinositol is synthesized from CDP-diacylglycerol and myo-inositol by phosphatidylinositol synthase. This compound can be phosphorylated by several kinases. In this pathway, it is converted by phosphatidylinositol 4-kinase enzymes to phosphatidylinositol 4-phosphate, which is phosphorylated again by phosphatidylinositol-4-phosphate 5-kinases to form phosphatidylinositol 4,5-bisphosphate. Even though it has been shown that phosphatidylinositol 4,5-bisphosphate is also synthesized from phosphatidylinositol 5-phosphate [PMID 9367159], it is generally accepted that the majority of the phosphatidylinositol 4,5-bisphosphate in mammalian cells comes from phosphatidylinositol 4-phosphate phosphorylation [PMID 12897244]. The last step in this pathway, which is the most important, is catalyzed by phospholipase C enzymes. These enzymes, acting in response to receptor activation, cleave phosphatidylinositol-4,5-bisphosphate to 1,2-diacylglycerol (DAG) and D-myo-inositol (1,4,5)-trisphosphate (IP3). This signal transduction pathway is common to all eukaryotes, and these enzymes are found from yeast to mammals [PMID 4301226]. However, while yeast only have one or two isoform for each enzyme, mammals have very many isoforms (not all of which are presented here) that are expressed in different tissues and under different circumstances. The presence of so many isoforms enables the transducton of multiple signals without interference in complex networks of signaling cascades that are not yet well understood [PMID 18341203]. For example, humans have at least four isoforms of phosphatidylinositol 4-kinase, four isoforms of phosphatidylinositol-4-phosphate 5-kinase, and eleven isoforms of phospholipase C enzymes that belong to at least six distinct classes [PMID 11395409, 12117804, 17895620].
